folate metabolic pathway
Chlorocebus sabaeus, Rat Genome Database Pathway Ontology annotations

Folate metabolism represents the various aspects of the folate cycle and the folate-mediated transfer reactions essential for several biosynthetic pathways. The folate cycle and the folate-mediated one-carbon pathways are part of folate metabolism. Folate compounds are water-soluble forms of vitamin B9.

Identifier: PW:0000140
Parent terms: is a metabolic pathway of cofactors, vitamins, nutrients; part of S-adenosylmethionine homeostasis pathway
Child terms with annotated genes: folate mediated one-carbon metabolic pathway (15); altered folate metabolic pathway (8); folate cycle metabolic pathway (25)
Evidence codes: ISO sequence orthology

Genes annotated directly (14):
- DHFR (dihydrofolate reductase): ISO from SMPDB; ISO PMID:11502523
- FOLH1 (folate hydrolase 1): ISO PMID:9816319
- DMGDH (dimethylglycine dehydrogenase): ISO PMID:15358367
- ALDH1L1 (aldehyde dehydrogenase 1 family member L1): ISO from SMPDB; ISO PMID:14729668
- FOLR2 (folate receptor beta): ISO PMID:8445646
- MTHFR (methylenetetrahydrofolate reductase): ISO from SMPDB; ISO PMID:11933257
- GART (phosphoribosylglycinamide formyltransferase, phosphoribosylglycinamide synthetase, phosphoribosylaminoimidazole synthetase): ISO PMID:12450384
- SHMT1 (serine hydroxymethyltransferase 1): ISO PMID:15671219
- MTR (5-methyltetrahydrofolate-homocysteine methyltransferase): ISO PMID:15845641
- SLC19A1 (solute carrier family 19 member 1): ISO PMID:11600421
- MTRR (5-methyltetrahydrofolate-homocysteine methyltransferase reductase): ISO PMID:15979034
- TYMS (thymidylate synthetase): ISO PMID:9894005
- SHMT2 (serine hydroxymethyltransferase 2): ISO PMID:15671219
- MTHFD2 (methylenetetrahydrofolate dehydrogenase (NADP+ dependent) 2, methenyltetrahydrofolate cyclohydrolase): ISO from SMPDB; ISO PMID:9454603

Genes annotated directly: ISO from SMPDB (8):
FPGS, FTCD, GGH, MTFMT, MTHFD1, MTHFD1L, MTHFS, SLC46A1

Further genes annotated to more specific terms (10):
AMT, ATIC, DLD, FOLR1, GCSH, GLDC, GNMT, MTHFD2L, SARDH, SLC25A32
